Chondroitin sulfate degradation in Sus scrofa
Subsystem of 9823 (GEMsforTrophicLevels), a genome-scale metabolic model of Sus scrofa. It holds 44 reactions and 18 genes.

reaction | equation | compartment | EC | gene rule | PMID
HMR_7501 | chondroitin sulfate A (GalNAc4S-GlcA) proteoglycan + H2O → [protein]-L-serine + chondroitin sulfate A (GalNAc4S-GlcA), free chain | lysosome | - | - | -
HMR_7502 | chondroitin sulfate A (GalNAc4S-GlcA), free chain + H2O → chondroitin sulfate A (GalNAc4S-GlcA), degradation product 1 + H+ + sulfate | lysosome | 3.1.6.12 | ARSB | -
HMR_7504 | chondroitin sulfate A (GalNAc4S-GlcA), degradation product 1 + H2O → chondroitin sulfate A (GalNAc4S-GlcA), degradation product 2 + N-acetylgalactosamine | lysosome | 3.2.1.52 | HEXA or HEXB or HEXD | -
HMR_7505 | chondroitin sulfate A (GalNAc4S-GlcA), degradation product 2 + H2O → chondroitin sulfate A (GalNAc4S-GlcA), degradation product 3 + glucuronate | lysosome | 3.2.1.31 | GUSB or KL or ENSSSCG00000037681 | -
HMR_7506 | chondroitin sulfate A (GalNAc4S-GlcA), degradation product 3 + H2O → chondroitin sulfate A (GalNAc4S-GlcA), degradation product 4 + H+ + sulfate | lysosome | 3.1.6.12 | ARSB | -
HMR_7507 | chondroitin sulfate A (GalNAc4S-GlcA), degradation product 4 + H2O → chondroitin sulfate A (GalNAc4S-GlcA), degradation product 5 + N-acetylgalactosamine | lysosome | 3.2.1.35, 3.2.1.52 | HEXA or NAA80 or HYAL2 or HEXB or SPAM1 or HYAL4 or HEXD or ENSSSCG00000024363 | -
HMR_7508 | chondroitin sulfate A (GalNAc4S-GlcA), degradation product 5 + 4 H2O → D-xylose + 2 galactose + glucuronate + H+ + sulfate | lysosome | - | - | -
HMR_7503 | chondroitin sulfate A (GalNAc4S-GlcA), free chain + 2 H2O → chondroitin sulfate A (GalNAc4S-GlcA), degradation product 2 + H+ + N-acetylgalactosamine + sulfate | lysosome | 3.2.1.35, 3.2.1.52 | HEXA or NAA80 or HYAL2 or HEXB or SPAM1 or HYAL4 or HEXD or ENSSSCG00000024363 | -
HMR_7513 | chondroitin sulfate B - dermatan sulfate (IdoA2S-GalNAc4S) proteoglycan + H2O → [protein]-L-serine + chondroitin sulfate B - dermatan sulfate (IdoA2S-GalNAc4S), free chain | lysosome | - | - | -
HMR_7514 | chondroitin sulfate B - dermatan sulfate (IdoA2S-GalNAc4S), free chain + H2O → chondroitin sulfate B - dermatan sulfate (IdoA2S-GalNAc4S), degradation product 1 + H+ + sulfate | lysosome | 3.1.6.12 | ARSB | -
HMR_7516 | chondroitin sulfate B - dermatan sulfate (IdoA2S-GalNAc4S), degradation product 1 + H2O → chondroitin sulfate B - dermatan sulfate (IdoA2S-GalNAc4S), degradation product 2 + N-acetylgalactosamine | lysosome | 3.2.1.52 | HEXA or HEXB or HEXD | -
HMR_7517 | chondroitin sulfate B - dermatan sulfate (IdoA2S-GalNAc4S), degradation product 2 + H2O → chondroitin sulfate B - dermatan sulfate (IdoA2S-GalNAc4S), degradation product 3 + H+ + sulfate | lysosome | 3.1.6.13 | IDS | -
HMR_7518 | chondroitin sulfate B - dermatan sulfate (IdoA2S-GalNAc4S), degradation product 3 + H2O → chondroitin sulfate A (GalNAc4S-GlcA), degradation product 3 + L-iduronic acid | lysosome | 3.2.1.76 | IDUA | -
HMR_7515 | chondroitin sulfate B - dermatan sulfate (IdoA2S-GalNAc4S), free chain + 2 H2O → chondroitin sulfate B - dermatan sulfate (IdoA2S-GalNAc4S), degradation product 2 + H+ + N-acetylgalactosamine + sulfate | lysosome | 3.2.1.35, 3.2.1.52 | HEXA or NAA80 or HYAL2 or HEXB or SPAM1 or HYAL4 or HEXD or ENSSSCG00000024363 | -
HMR_7525 | chondroitin sulfate C (GalNAc6S-GlcA) proteoglycan + H2O → [protein]-L-serine + chondroitin sulfate C (GalNAc6S-GlcA), free chain | lysosome | - | - | -
HMR_7526 | chondroitin sulfate C (GalNAc6S-GlcA), free chain + H2O → chondroitin sulfate C (GalNAc6S-GlcA), degradation product 1 + H+ + sulfate | lysosome | 3.1.6.4, 3.2.1.18, 3.2.1.23, 3.4.16.5 | NEU1 and GALNS and CTSA and GLB1 | -
HMR_7528 | chondroitin sulfate C (GalNAc6S-GlcA), degradation product 1 + H2O → chondroitin sulfate C (GalNAc6S-GlcA), degradation product 2 + N-acetylgalactosamine | lysosome | 3.2.1.52 | HEXA or HEXB or HEXD | -
HMR_7529 | chondroitin sulfate C (GalNAc6S-GlcA), degradation product 2 + H2O → chondroitin sulfate C (GalNAc6S-GlcA), degradation product 3 + glucuronate | lysosome | 3.2.1.31 | GUSB or KL or ENSSSCG00000037681 | -
HMR_7530 | chondroitin sulfate C (GalNAc6S-GlcA), degradation product 3 + H2O → chondroitin sulfate C (GalNAc6S-GlcA), degradation product 4 + H+ + sulfate | lysosome | 3.1.6.4, 3.2.1.18, 3.2.1.23, 3.4.16.5 | NEU1 and GALNS and CTSA and GLB1 | -
HMR_7532 | chondroitin sulfate C (GalNAc6S-GlcA), degradation product 4 + H2O → chondroitin sulfate C (GalNAc6S-GlcA), degradation product 5 + N-acetylgalactosamine | lysosome | 3.2.1.52 | HEXA or HEXB or HEXD | -
HMR_7533 | chondroitin sulfate C (GalNAc6S-GlcA), degradation product 5 + 4 H2O → D-xylose + 2 galactose + glucuronate + H+ + sulfate | lysosome | - | - | -
HMR_7531 | chondroitin sulfate C (GalNAc6S-GlcA), degradation product 3 + 2 H2O → chondroitin sulfate C (GalNAc6S-GlcA), degradation product 5 + H+ + N-acetylgalactosamine + sulfate | lysosome | 3.2.1.52 | HEXA or HEXB or HEXD | -
HMR_7527 | chondroitin sulfate C (GalNAc6S-GlcA), free chain + 2 H2O → chondroitin sulfate C (GalNAc6S-GlcA), degradation product 2 + H+ + N-acetylgalactosamine + sulfate | lysosome | 3.2.1.52 | HEXA or HEXB or HEXD | -
HMR_7541 | chondroitin sulfate D (GlcNAc6S-GlcA2S) proteoglycan + H2O → [protein]-L-serine + chondroitin sulfate D (GlcNAc6S-GlcA2S), free chain | lysosome | - | - | -
HMR_7542 | chondroitin sulfate D (GlcNAc6S-GlcA2S), free chain + H2O → chondroitin sulfate D (GlcNAc6S-GlcA2S), degradation product 1 + H+ + sulfate | lysosome | 3.1.6.4, 3.2.1.18, 3.2.1.23, 3.4.16.5 | NEU1 and GALNS and CTSA and GLB1 | -
HMR_7544 | chondroitin sulfate D (GlcNAc6S-GlcA2S), degradation product 1 + H2O → chondroitin sulfate D (GlcNAc6S-GlcA2S), degradation product 2 + N-acetylgalactosamine | lysosome | 3.2.1.52 | HEXA or HEXB or HEXD | -
HMR_7545 | chondroitin sulfate D (GlcNAc6S-GlcA2S), degradation product 2 + H2O → chondroitin sulfate D (GlcNAc6S-GlcA2S), degradation product 3 + H+ + sulfate | lysosome | - | - | -
HMR_7546 | chondroitin sulfate D (GlcNAc6S-GlcA2S), degradation product 3 + H2O → chondroitin sulfate D (GlcNAc6S-GlcA2S), degradation product 4 + glucuronate | lysosome | 3.2.1.31 | GUSB or KL or ENSSSCG00000037681 | -
HMR_7547 | chondroitin sulfate D (GlcNAc6S-GlcA2S), degradation product 4 + H2O → chondroitin sulfate D (GlcNAc6S-GlcA2S), degradation product 5 + H+ + sulfate | lysosome | 3.1.6.4, 3.2.1.18, 3.2.1.23, 3.4.16.5 | NEU1 and GALNS and CTSA and GLB1 | -
HMR_7549 | chondroitin sulfate D (GlcNAc6S-GlcA2S), degradation product 5 + H2O → chondroitin sulfate D (GlcNAc6S-GlcA2S), degradation product 6 + N-acetylgalactosamine | lysosome | 3.2.1.52 | HEXA or HEXB or HEXD | -
HMR_7550 | chondroitin sulfate D (GlcNAc6S-GlcA2S), degradation product 6 + H2O → chondroitin sulfate C (GalNAc6S-GlcA), degradation product 5 + H+ + sulfate | lysosome | - | - | -
HMR_7548 | chondroitin sulfate D (GlcNAc6S-GlcA2S), degradation product 4 + 2 H2O → chondroitin sulfate D (GlcNAc6S-GlcA2S), degradation product 6 + H+ + N-acetylgalactosamine + sulfate | lysosome | 3.2.1.52 | HEXA or HEXB or HEXD | -
HMR_7543 | chondroitin sulfate D (GlcNAc6S-GlcA2S), free chain + 2 H2O → chondroitin sulfate D (GlcNAc6S-GlcA2S), degradation product 2 + H+ + N-acetylgalactosamine + sulfate | lysosome | 3.2.1.52 | HEXA or HEXB or HEXD | -
HMR_7557 | chondroitin sulfate E (GalNAc4,6diS-GlcA) proteoglycan + H2O → [protein]-L-serine + chondroitin sulfate E (GalNAc4,6diS-GlcA), free chain | lysosome | - | - | -
HMR_7558 | chondroitin sulfate E (GalNAc4,6diS-GlcA), free chain + H2O → chondroitin sulfate E (GalNAc4,6diS-GlcA), degradation product 1 + H+ + sulfate | lysosome | 3.1.6.12 | ARSB | -
HMR_7560 | chondroitin sulfate E (GalNAc4,6diS-GlcA), degradation product 1 + H2O → chondroitin sulfate E (GalNAc4,6diS-GlcA), degradation product 2 + H+ + sulfate | lysosome | 3.1.6.4, 3.2.1.18, 3.2.1.23, 3.4.16.5 | NEU1 and GALNS and CTSA and GLB1 | -
HMR_7561 | chondroitin sulfate E (GalNAc4,6diS-GlcA), degradation product 2 + H2O → chondroitin sulfate E (GalNAc4,6diS-GlcA), degradation product 3 + N-acetylgalactosamine | lysosome | 3.2.1.52 | HEXA or HEXB or HEXD | -
HMR_7562 | chondroitin sulfate E (GalNAc4,6diS-GlcA), degradation product 3 + H2O → chondroitin sulfate E (GalNAc4,6diS-GlcA), degradation product 4 + glucuronate | lysosome | 3.2.1.31 | GUSB or KL or ENSSSCG00000037681 | -
HMR_7563 | chondroitin sulfate E (GalNAc4,6diS-GlcA), degradation product 4 + 3 H2O → chondroitin sulfate E (GalNAc4,6diS-GlcA), degradation product 7 + 2 H+ + N-acetylgalactosamine + 2 sulfate | lysosome | 3.2.1.52 | HEXA or HEXB or HEXD | -
HMR_7567 | chondroitin sulfate E (GalNAc4,6diS-GlcA), degradation product 7 + 5 H2O → D-xylose + 2 galactose + glucuronate + 2 H+ + 2 sulfate | lysosome | - | - | -
HMR_7564 | chondroitin sulfate E (GalNAc4,6diS-GlcA), degradation product 4 + H2O → chondroitin sulfate E (GalNAc4,6diS-GlcA), degradation product 5 + H+ + sulfate | lysosome | 3.1.6.12 | ARSB | -
HMR_7565 | chondroitin sulfate E (GalNAc4,6diS-GlcA), degradation product 5 + H2O → chondroitin sulfate E (GalNAc4,6diS-GlcA), degradation product 6 + H+ + sulfate | lysosome | 3.4.16.5, 3.2.1.35, 3.1.6.4, 3.2.1.23 | GALNS or CTSA or NAA80 or HYAL2 or SPAM1 or HYAL4 or GLB1 or ENSSSCG00000024363 | -
HMR_7566 | chondroitin sulfate E (GalNAc4,6diS-GlcA), degradation product 6 + H2O → chondroitin sulfate E (GalNAc4,6diS-GlcA), degradation product 7 + N-acetylgalactosamine | lysosome | 3.2.1.52 | HEXA or HEXB or HEXD | -
HMR_7559 | chondroitin sulfate E (GalNAc4,6diS-GlcA), free chain + 3 H2O → chondroitin sulfate E (GalNAc4,6diS-GlcA), degradation product 3 + 2 H+ + N-acetylgalactosamine + 2 sulfate | lysosome | 3.2.1.35, 3.2.1.52 | HEXA or NAA80 or HYAL2 or HEXB or SPAM1 or HYAL4 or HEXD or ENSSSCG00000024363 | -

Genes: ARSB, HEXA, NAA80, HYAL2, HEXB, SPAM1, HYAL4, HEXD, ENSSSCG00000024363, GUSB, KL, ENSSSCG00000037681, IDS, IDUA, NEU1, GALNS, CTSA, GLB1